UMP biosynthesis via de novo pathway in Providencia heimbachae ATCC 35613

Class: Pyrimidine metabolism. Proteins placed by automatic annotation (unreviewed entries).

Sub-pathway: (S)-dihydroorotate from bicarbonate
Step 1 of 3: carbamoyl-phosphate synthase (glutamine-hydrolyzing) (EC 6.3.5.5); glutaminase (EC 3.5.1.2). Genes: carA (M998_2793, A0A1B7JQP8)
  hydrogencarbonate + L-glutamine + 2 ATP + H2O = carbamoyl phosphate + L-glutamate + 2 ADP + phosphate + 2 H(+) [RHEA:18633]
  L-glutamine + H2O = L-glutamate + NH4(+) [RHEA:15889]
Step 1 of 3: carbamoyl-phosphate synthase (glutamine-hydrolyzing) (EC 6.3.5.5); carbamoyl-phosphate synthase (ammonia) (EC 6.3.4.16). Genes: carB (M998_2794, A0A1B7JQR5)
  hydrogencarbonate + L-glutamine + 2 ATP + H2O = carbamoyl phosphate + L-glutamate + 2 ADP + phosphate + 2 H(+) [RHEA:18633]
  hydrogencarbonate + NH4(+) + 2 ATP = carbamoyl phosphate + 2 ADP + phosphate + 2 H(+) [RHEA:18029]
Step 2 of 3: aspartate carbamoyltransferase (EC 2.1.3.2). Genes: pyrB (M998_1770, A0A1B7JWD6)
  carbamoyl phosphate + L-aspartate = N-carbamoyl-L-aspartate + phosphate + H(+) [RHEA:20013]
Step 3 of 3: dihydroorotase (EC 3.5.2.3). Genes: pyrC (M998_0841, A0A1B7K0B8)
  (S)-dihydroorotate + H2O = N-carbamoyl-L-aspartate + H(+) [RHEA:24296]

Sub-pathway: orotate from (S)-dihydroorotate (quinone route)
Step 1 of 1: dihydroorotate dehydrogenase (quinone) (EC 1.3.5.2). Genes: pyrD (M998_0941, A0A1B7K0K0)
  (S)-dihydroorotate + a quinone = orotate + a quinol [RHEA:30187]

Sub-pathway: UMP from orotate
Step 1 of 2: orotate phosphoribosyltransferase (EC 2.4.2.10). Genes: pyrE (M998_2079, A0A1B7JUS1)
  orotidine 5'-phosphate + diphosphate = orotate + 5-phospho-alpha-D-ribose 1-diphosphate [RHEA:10380]
Step 2 of 2: orotidine-5'-phosphate decarboxylase (EC 4.1.1.23). Genes: pyrF (M998_0186, A0A1B7K4I1)
  orotidine 5'-phosphate + H(+) = UMP + CO2 [RHEA:11596]
